Solute transport > carrier-mediated transport > APC superfamily > AAAP family > amino acid transporter (LHT)
Miscanthus sinensis, MapMan bin assignment (PLAZA 5.0)

Identifier: 24.2.3.4.2
Parent bin: Solute transport > carrier-mediated transport > APC superfamily > AAAP family

Genes assigned to this bin (24):
Misin11G098200 Misin07G186400 Misin13G012100 Misin11G199700 Misin07G186200 Misin16G095500 Misin07G186100 Misin14G089400 Misin13G011400 Misin13G011500 Misin15G102300 Misin13G072300 Misin13G011900 Misin13G178600 Misin15G110200 Misin07G151000 Misin07G186300 Misin08G025500 Misin16G095400 Misin13G011800 Misin13G011600 Misin07G186000 Misin12G108300 Misin17G104200
